Phytohormone action > abscisic acid > perception and signalling > signal transducer (SDIR1)
Triticum turgidum, MapMan bin assignment (PLAZA 5.0)

Identifier: 11.1.2.5
Parent bin: Phytohormone action > abscisic acid > perception and signalling

Genes assigned to this bin (2):
- TRITD4Av1G043310
- TRITD4Bv1G127700
